# Nucleotide excision repair - Candidatus Nitrosocaldus cavascurensis
KEGG pathway ncv03420
Organism: Candidatus Nitrosocaldus cavascurensis (Prokaryotes > Archaea > Nitrososphaerota > Nitrosocaldus)
The steps and any description are KEGG's general ones. This genome's genes are matched to them by orthology.
Class: Genetic Information Processing > Replication and repair

Genes:
* NCAV_0401: DNA-directed RNA polymerases I, II, and III subunit RPABC2 [K03014]
* pcn (NCAV_1687): proliferating cell nuclear antigen [K04802]
* lig (NCAV_0398): DNA ligase 1 [K10747; EC 6.5.1.1, 6.5.1.6, 6.5.1.7]
* xpf (NCAV_0354): DNA excision repair protein ERCC-4 [K10848; EC 3.1.-.-]
